MapMan bin: Protein biosynthesis > mRNA quality control > Exon Junction complex (EJC) > peripheral components > component ACINUS
Species: Setaria italica
Database: MapMan bin assignment (PLAZA 5.0)
Identifier: 17.3.1.2.4
Parent bin: Protein biosynthesis > mRNA quality control > Exon Junction complex (EJC) > peripheral components

Genes assigned to this bin (2):
- Seita.2G397100
- Seita.9G383000
